Gravitropism under normal or artificial gravity environments

Organism: Cannabis sativa subsp. indica
Source: Plant Reactome R-CSK-9826798; GO: gravitropism (GO:0009630)

Inferred computationally, by protein orthology, from the curated rice pathway; names of forms and residue numbers follow that pathway's proteins.

Parent pathway: Responses to stimuli: abiotic stimuli and stresses
Child pathways:
- Regulation of seed germination and coleoptile growth under submergence and normal gravity environment
- Root gravitropism
- Shoot gravitropism: development, growth, and architecture of shoot in response to gravity

Genes (sub-pathways included) (64): PK01069.1, PK02341.1, PK02590.1, PK02662.1, PK02748.1, PK03500.1, PK03565.1, PK03600.1, PK03766.1, PK05481.1, PK05726.1, PK06348.1, PK06587.1, PK07981.1, PK08466.1, PK09047.1, PK09382.1, PK09996.1, PK10220.1, PK10224.1, PK10365.1, PK10896.1, PK11300.1, PK11587.1, PK11686.1, PK11991.1, PK12151.1, PK12404.1, PK13254.1, PK13281.1, PK14173.1, PK14355.1, PK14766.1, PK16587.1, PK16683.1, PK17030.1, PK17161.1, PK17530.1, PK17790.1, PK17922.1, PK18312.1, PK18822.1, PK19054.1, PK19160.1, PK19292.1, PK19720.1, PK21132.1, PK21537.1, PK22268.1, PK23042.1, PK23332.1, PK24567.1, PK24734.1, PK24861.1, PK25034.1, PK26828.1, PK27290.1, PK27347.1, PK27382.1, PK27615.1, PK28021.1, PK28319.1, PK28613.1, PK29258.1
Oryza sativa Japonica Group genes: CPK13, CPK5, RBOHE, RBOHF